# Amino sugar and nucleotide sugar metabolism - Leptospira borgpetersenii L550
KEGG pathway lbl00520
Organism: Leptospira borgpetersenii L550 (Prokaryotes > Bacteria > Spirochaetota > Leptospira)
Derived from the reference map by orthology, which does not show that the pathway is active here.
Class: Metabolism > Glycan biosynthesis and metabolism

## UDP-Glc biosynthesis, Glc => UDP-Glc (module M00549, complete in this genome)
Step 1: alpha-D-Glucose => alpha-D-Glucose 6-phosphate. ATP + alpha-D-Glucose <=> ADP + alpha-D-Glucose 6-phosphate (R01786, EC 2.7.1.2). Catalysed by glucokinase: LBL_2167.
Step 2: alpha-D-Glucose 6-phosphate <=> D-Glucose 1-phosphate. D-Glucose 1-phosphate <=> alpha-D-Glucose 6-phosphate (R00959, EC 5.4.2.2). Catalysed by phosphoglucomutase: manB-2 (LBL_1423).
Step 3: D-Glucose 1-phosphate <=> UDP-glucose. UTP + D-Glucose 1-phosphate <=> Diphosphate + UDP-glucose (R00289, EC 2.7.7.9). Catalysed by UTP--glucose-1-phosphate uridylyltransferase: LBL_4129.

## GDP-D-Rha4N biosynthesis, Fru-6P => GDP-D-Rha4N (module M01006, complete in this genome)
Step 1: D-Fructose 6-phosphate <=> D-Mannose 6-phosphate. D-Mannose 6-phosphate <=> D-Fructose 6-phosphate (R00772, EC 5.3.1.8). Catalysed by mannose-6-phosphate isomerase: manA (LBL_2429).
Step 2: D-Mannose 6-phosphate <=> D-Mannose 1-phosphate (R01818, EC 5.4.2.8). Catalysed by phosphomannomutase: manB-1 (LBL_2710).
Step 3: D-Mannose 1-phosphate <=> GDP-mannose. GTP + D-Mannose 1-phosphate <=> Diphosphate + GDP-mannose (R00885, EC 2.7.7.13). Catalysed by mannose-1-phosphate guanylyltransferase: manC (LBL_1919).
Step 4: GDP-mannose => GDP-4-dehydro-6-deoxy-D-mannose. GDP-mannose <=> GDP-4-dehydro-6-deoxy-D-mannose + H2O (R00888, EC 4.2.1.47). Catalysed by GDPmannose 4,6-dehydratase: gmd (LBL_2667).
Step 5: GDP-4-dehydro-6-deoxy-D-mannose => GDP-4-amino-4,6-dideoxy-alpha-D-mannose. GDP-4-amino-4,6-dideoxy-alpha-D-mannose + 2-Oxoglutarate <=> GDP-4-dehydro-6-deoxy-D-mannose + L-Glutamate (R10460, EC 2.6.1.102). Catalysed by perosamine synthetase: LBL_1175.

## UDP-MurNAc biosynthesis, Fru-6P => UDP-MurNAc (module M00995, partly present)
Step 1: D-Fructose 6-phosphate => D-Glucosamine 6-phosphate. L-Glutamine + D-Fructose 6-phosphate <=> L-Glutamate + D-Glucosamine 6-phosphate (R00768, EC 2.6.1.16). Catalysed by glutamine---fructose-6-phosphate transaminase (isomerizing): glmS (LBL_2709).
Step 2: D-Glucosamine 6-phosphate <=> alpha-D-Glucosamine 1-phosphate. Reaction R02060. No gene is listed for this step.
Step 3: alpha-D-Glucosamine 1-phosphate => N-Acetyl-alpha-D-glucosamine 1-phosphate. Reaction R05332. No gene is listed for this step.
Step 4: N-Acetyl-alpha-D-glucosamine 1-phosphate => UDP-N-acetyl-alpha-D-glucosamine. UTP + N-Acetyl-alpha-D-glucosamine 1-phosphate <=> Diphosphate + UDP-N-acetyl-alpha-D-glucosamine (R00416, EC 2.7.7.23). Catalysed by UDP-N-acetylglucosamine pyrophosphorylase: glmU (LBL_0526).
Step 5: UDP-N-acetyl-alpha-D-glucosamine => UDP-N-acetyl-3-(1-carboxyvinyl)-D-glucosamine. Phosphoenolpyruvate + UDP-N-acetyl-alpha-D-glucosamine <=> UDP-N-acetyl-3-(1-carboxyvinyl)-D-glucosamine + Orthophosphate (R00660, EC 2.5.1.7). Catalysed by UDP-N-acetylglucosamine 1-carboxyvinyltransferase: murA (LBL_2877).
Step 6: UDP-N-acetyl-3-(1-carboxyvinyl)-D-glucosamine => UDP-N-acetylmuramate. UDP-N-acetylmuramate + NAD+ <=> UDP-N-acetyl-3-(1-carboxyvinyl)-D-glucosamine + NADH + H+ (R03191, EC 1.3.1.98). Catalysed by UDP-N-acetylmuramate dehydrogenase: murB (LBL_2690). Alternatively: UDP-N-acetylmuramate + NADP+ <=> UDP-N-acetyl-3-(1-carboxyvinyl)-D-glucosamine + NADPH + H+ (R03192, EC 1.3.1.98). Catalysed by UDP-N-acetylmuramate dehydrogenase: murB.

## UDP-Xyl/L-Ara biosynthesis, UDP-Glc => UDP-Xyl => UDP-L-Ala (module M00997, partly present)
Step 1: UDP-glucose => UDP-glucuronate. UDP-glucose + H2O + 2 NAD+ <=> UDP-glucuronate + 2 NADH + 2 H+ (R00286, EC 1.1.1.22). Catalysed by UDPglucose 6-dehydrogenase: ugd (LBL_2074).
Step 2: UDP-glucuronate => UDP-D-xylose. UDP-glucuronate <=> UDP-D-xylose + CO2 (R01384, EC 4.1.1.35). Catalysed by UDP-glucuronate decarboxylase: LBL_2993.
Step 3: UDP-D-xylose <=> UDP-L-arabinose. Reaction R01473. No gene is listed for this step.

## Further reactions
N-Acetylmuramic acid alpha-1-phosphate => UDP-N-acetylmuramate. N-Acetylmuramic acid alpha-1-phosphate + UTP <=> UDP-N-acetylmuramate + Diphosphate (R11025, EC 2.7.7.99). Catalysed by N-acetyl-alpha-D-muramate 1-phosphate uridylyltransferase: LBL_2477.
UDP-glucose <=> UDP-alpha-D-galactose (R00291, EC 5.1.3.2). Catalysed by UDP-glucose 4-epimerase: galE (LBL_2670), LBL_0108.
UDP-N-acetyl-alpha-D-glucosamine <=> UDP-N-acetyl-D-mannosamine (R00420, EC 5.1.3.14). Catalysed by UDP-N-acetylglucosamine 2-epimerase (non-hydrolysing): LBL_1219.
Chitobiose => N-Acetyl-D-glucosamine. Chitobiose + H2O <=> 2 N-Acetyl-D-glucosamine (R00022, EC 3.2.1.52). Catalysed by beta-N-acetylhexosaminidase: LBL_1137.
alpha-D-Glucose 6-phosphate <=> beta-D-Fructose 6-phosphate (R02740, EC 5.3.1.9). Catalysed by glucose-6-phosphate isomerase: pgi (LBL_2480).
alpha-D-Glucose 6-phosphate <=> D-Fructose 6-phosphate (R13199, EC 5.3.1.9). Catalysed by glucose-6-phosphate isomerase: pgi.
GDP-L-fucose <=> GDP-4-dehydro-6-deoxy-D-mannose. GDP-L-fucose + NADP+ <=> GDP-4-dehydro-6-deoxy-D-mannose + NADPH + H+ (R05692, EC 1.1.1.271). Catalysed by GDP-L-fucose synthase: LBL_1165.

## Other genes on the map
LBL_2616: Pyridoxal-phosphate-dependent aminotransferase [K13017; EC 2.6.1.98]
LBL_1218: N-acetyl glucosamine/N-acetyl galactosamine epimerase [K15894; EC 4.2.1.115]
LBL_1187: N-acetylneuraminic acid (sialic acid) synthetase [K18430; EC 2.5.1.101]
LBL_2913: Nucleoside-diphosphate-sugar epimerase [K15856; EC 1.1.1.281]
LBL_1216: Glucose galactose epimerase [K15856; EC 1.1.1.281]
LBL_2450: Nucleoside-diphosphate-sugar epimerase [K12454; EC 5.1.3.10]

## Modules complete in this genome
UDP-Glc biosynthesis, Glc => UDP-Glc (M00549)
GDP-D-Rha4N biosynthesis, Fru-6P => GDP-D-Rha4N (M01006)
GDP-Man biosynthesis, Fru-6P => GDP-Man (M01000)
